Traes_2AL_F24D031AA targets (part 3 of 14)
Triticum aestivum, PlantRegMap

Genes with the motif in their promoter, continued:
TRAES3BF091400380CFD_g, TRAES3BF091600050CFD_g, TRAES3BF091600060CFD_g, TRAES3BF091600070CFD_g, TRAES3BF091600090CFD_g, TRAES3BF091600100CFD_g, TRAES3BF091600110CFD_g, TRAES3BF091600120CFD_g, TRAES3BF091600160CFD_g, TRAES3BF091600180CFD_g, TRAES3BF091600230CFD_g, TRAES3BF091600250CFD_g, TRAES3BF091700010CFD_g, TRAES3BF091800010CFD_g, TRAES3BF091800030CFD_g, TRAES3BF091800040CFD_g, TRAES3BF091800050CFD_g, TRAES3BF091800060CFD_g, TRAES3BF091800070CFD_g, TRAES3BF091800080CFD_g, TRAES3BF091800100CFD_g, TRAES3BF091800110CFD_g, TRAES3BF091900010CFD_g, TRAES3BF091900020CFD_g, TRAES3BF091900070CFD_g,
TRAES3BF091900090CFD_g, TRAES3BF092000020CFD_g, TRAES3BF092000030CFD_g, TRAES3BF092000050CFD_g, TRAES3BF092000070CFD_g, TRAES3BF092000090CFD_g, TRAES3BF092000140CFD_g, TRAES3BF092000150CFD_g, TRAES3BF092000180CFD_g, TRAES3BF092000230CFD_g, TRAES3BF092100040CFD_g, TRAES3BF092100070CFD_g, TRAES3BF092100100CFD_g, TRAES3BF092100120CFD_g, TRAES3BF092200030CFD_g, TRAES3BF092300010CFD_g, TRAES3BF092500010CFD_g, TRAES3BF092500030CFD_g, TRAES3BF092500060CFD_g, TRAES3BF092500070CFD_g, TRAES3BF092500080CFD_g, TRAES3BF092600010CFD_g, TRAES3BF092600020CFD_g, TRAES3BF092600030CFD_g, TRAES3BF092600040CFD_g,
TRAES3BF092600050CFD_g, TRAES3BF092700020CFD_g, TRAES3BF092700060CFD_g, TRAES3BF092700090CFD_g, TRAES3BF093200010CFD_g, TRAES3BF093200030CFD_g, TRAES3BF093200040CFD_g, TRAES3BF093200050CFD_g, TRAES3BF093200090CFD_g, TRAES3BF093200100CFD_g, TRAES3BF093200110CFD_g, TRAES3BF093200160CFD_g, TRAES3BF093200170CFD_g, TRAES3BF093200180CFD_g, TRAES3BF093200190CFD_g, TRAES3BF093200200CFD_g, TRAES3BF093200240CFD_g, TRAES3BF093300010CFD_g, TRAES3BF093300020CFD_g, TRAES3BF093300030CFD_g, TRAES3BF093500020CFD_g, TRAES3BF093600020CFD_TG, TRAES3BF093600060CFD_g, TRAES3BF093600090CFD_g, TRAES3BF093600100CFD_g,
TRAES3BF093600120CFD_g, TRAES3BF093600140CFD_g, TRAES3BF093600190CFD_g, TRAES3BF093600220CFD_g, TRAES3BF093700020CFD_g, TRAES3BF093700080CFD_g, TRAES3BF093700090CFD_g, TRAES3BF093700100CFD_g, TRAES3BF093700110CFD_g, TRAES3BF093800010CFD_g, TRAES3BF093900010CFD_g, TRAES3BF093900040CFD_g, TRAES3BF094000010CFD_g, TRAES3BF094000030CFD_g, TRAES3BF094000040CFD_g, TRAES3BF094000050CFD_g, TRAES3BF094200010CFD_g, TRAES3BF094400010CFD_g, TRAES3BF094400030CFD_g, TRAES3BF094400040CFD_g, TRAES3BF094400050CFD_g, TRAES3BF094400080CFD_g, TRAES3BF094400110CFD_g, TRAES3BF094400120CFD_g, TRAES3BF094400130CFD_g,
TRAES3BF094400140CFD_g, TRAES3BF094400150CFD_g, TRAES3BF094600010CFD_g, TRAES3BF094600020CFD_g, TRAES3BF095600010CFD_g, TRAES3BF096300010CFD_g, TRAES3BF096400010CFD_g, TRAES3BF096700020CFD_g, TRAES3BF096700060CFD_g, TRAES3BF096800020CFD_g, TRAES3BF096800040CFD_g, TRAES3BF096800050CFD_g, TRAES3BF096800060CFD_g, TRAES3BF096800070CFD_g, TRAES3BF096800090CFD_g, TRAES3BF096800110CFD_g, TRAES3BF096800130CFD_g, TRAES3BF096800140CFD_g, TRAES3BF096800150CFD_g, TRAES3BF096900010CFD_NCG, TRAES3BF096900030CFD_g, TRAES3BF096900050CFD_g, TRAES3BF096900060CFD_g, TRAES3BF096900070CFD_g, TRAES3BF096900080CFD_g,
TRAES3BF096900170CFD_g, TRAES3BF096900180CFD_g, TRAES3BF097000010CFD_g, TRAES3BF097000020CFD_g, TRAES3BF097300010CFD_g, TRAES3BF097300020CFD_g, TRAES3BF097300040CFD_g, TRAES3BF097300060CFD_g, TRAES3BF097400010CFD_g, TRAES3BF097400030CFD_g, TRAES3BF097400040CFD_g, TRAES3BF097600010CFD_g, TRAES3BF097700020CFD_g, TRAES3BF097800010CFD_g, TRAES3BF097800020CFD_g, TRAES3BF097900010CFD_g, TRAES3BF097900020CFD_g, TRAES3BF098300020CFD_g, TRAES3BF098400010CFD_g, TRAES3BF098400020CFD_g, TRAES3BF098400030CFD_g, TRAES3BF098400050CFD_g, TRAES3BF098500010CFD_g, TRAES3BF098500030CFD_g, TRAES3BF098500050CFD_g,
TRAES3BF098500060CFD_g, TRAES3BF098600020CFD_g, TRAES3BF098600040CFD_g, TRAES3BF098600060CFD_g, TRAES3BF098800010CFD_g, TRAES3BF098800050CFD_g, TRAES3BF098800070CFD_g, TRAES3BF098800100CFD_g, TRAES3BF098800230CFD_g, TRAES3BF098900010CFD_g, TRAES3BF098900030CFD_g, TRAES3BF098900040CFD_g, TRAES3BF098900060CFD_g, TRAES3BF099000020CFD_g, TRAES3BF099000040CFD_g, TRAES3BF099000060CFD_g, TRAES3BF099600020CFD_g, TRAES3BF099600030CFD_g, TRAES3BF099600050CFD_g, TRAES3BF099600090CFD_g, TRAES3BF099600130CFD_g, TRAES3BF099600160CFD_g, TRAES3BF099700040CFD_g, TRAES3BF099800020CFD_g, TRAES3BF099800030CFD_g,
TRAES3BF099800040CFD_g, TRAES3BF099800050CFD_g, TRAES3BF099900010CFD_g, TRAES3BF099900020CFD_g, TRAES3BF099900070CFD_g, TRAES3BF099900090CFD_g, TRAES3BF099900110CFD_g, TRAES3BF099900120CFD_g, TRAES3BF100000010CFD_g, TRAES3BF100000020CFD_g, TRAES3BF100000030CFD_g, TRAES3BF100000040CFD_g, TRAES3BF100100020CFD_g, TRAES3BF100300010CFD_g, TRAES3BF100600010CFD_TG, TRAES3BF100600060CFD_g, TRAES3BF100900010CFD_TG, TRAES3BF100900020CFD_g, TRAES3BF101100020CFD_g, TRAES3BF101100070CFD_g, TRAES3BF101100080CFD_g, TRAES3BF101100090CFD_g, TRAES3BF101100100CFD_g, TRAES3BF101100110CFD_g, TRAES3BF101100130CFD_g,
TRAES3BF101100160CFD_g, TRAES3BF101100170CFD_g, TRAES3BF101100180CFD_g, TRAES3BF101200030CFD_g, TRAES3BF101300020CFD_g, TRAES3BF101400060CFD_g, TRAES3BF101500010CFD_g, TRAES3BF101600050CFD_g, TRAES3BF101800010CFD_g, TRAES3BF102200010CFD_g, TRAES3BF102200050CFD_g, TRAES3BF102200060CFD_g, TRAES3BF102200070CFD_g, TRAES3BF102200100CFD_g, TRAES3BF102700020CFD_g, TRAES3BF102700050CFD_g, TRAES3BF102700090CFD_g, TRAES3BF102700120CFD_g, TRAES3BF102700130CFD_g, TRAES3BF102700140CFD_g, TRAES3BF102900020CFD_g, TRAES3BF103000010CFD_g, TRAES3BF103000020CFD_g, TRAES3BF103100010CFD_g, TRAES3BF103100020CFD_g,
TRAES3BF103100040CFD_g, TRAES3BF103500030CFD_g, TRAES3BF103700010CFD_g, TRAES3BF103800010CFD_g, TRAES3BF104000030CFD_g, TRAES3BF104000050CFD_g, TRAES3BF104100010CFD_g, TRAES3BF104200040CFD_g, TRAES3BF104200090CFD_g, TRAES3BF104200100CFD_g, TRAES3BF104400020CFD_g, TRAES3BF104400030CFD_g, TRAES3BF104400100CFD_g, TRAES3BF104400120CFD_g, TRAES3BF104400130CFD_g, TRAES3BF104400140CFD_g, TRAES3BF104400150CFD_g, TRAES3BF104500010CFD_g, TRAES3BF104500020CFD_g, TRAES3BF104500030CFD_g, TRAES3BF104600030CFD_g, TRAES3BF104700050CFD_g, TRAES3BF104900010CFD_g, TRAES3BF104900050CFD_g, TRAES3BF104900090CFD_g,
TRAES3BF105300040CFD_g, TRAES3BF105300050CFD_g, TRAES3BF105300090CFD_g, TRAES3BF105300110CFD_g, TRAES3BF105400020CFD_g, TRAES3BF105400030CFD_g, TRAES3BF105400040CFD_g, TRAES3BF105800010CFD_g, TRAES3BF105800070CFD_g, TRAES3BF105800080CFD_g, TRAES3BF105800100CFD_g, TRAES3BF105800110CFD_g, TRAES3BF105800120CFD_g, TRAES3BF105900010CFD_g, TRAES3BF106000010CFD_g, TRAES3BF106000020CFD_g, TRAES3BF106100040CFD_g, TRAES3BF106100060CFD_g, TRAES3BF106400020CFD_g, TRAES3BF106700020CFD_g, TRAES3BF107400060CFD_g, TRAES3BF107700030CFD_g, TRAES3BF107700050CFD_g, TRAES3BF107900020CFD_g, TRAES3BF107900040CFD_g,
TRAES3BF107900050CFD_g, TRAES3BF108100020CFD_g, TRAES3BF108200010CFD_g, TRAES3BF108200020CFD_g, TRAES3BF108200030CFD_g, TRAES3BF108200040CFD_g, TRAES3BF108400020CFD_g, TRAES3BF108400040CFD_g, TRAES3BF108400050CFD_g, TRAES3BF108600010CFD_g, TRAES3BF108700010CFD_g, TRAES3BF108700060CFD_g, TRAES3BF108700110CFD_g, TRAES3BF108800010CFD_g, TRAES3BF108900010CFD_g, TRAES3BF109300030CFD_g, TRAES3BF109300040CFD_g, TRAES3BF109700010CFD_g, TRAES3BF109700020CFD_g, TRAES3BF109800010CFD_g, TRAES3BF109900010CFD_TG, TRAES3BF109900040CFD_g, TRAES3BF109900070CFD_g, TRAES3BF110000020CFD_g, TRAES3BF110000050CFD_g,
TRAES3BF110100030CFD_g, TRAES3BF110100110CFD_g, TRAES3BF110200050CFD_g, TRAES3BF110300010CFD_g, TRAES3BF110300030CFD_g, TRAES3BF110300050CFD_g, TRAES3BF110300080CFD_g, TRAES3BF110300090CFD_g, TRAES3BF110400010CFD_g, TRAES3BF110400040CFD_g, TRAES3BF110400090CFD_g, TRAES3BF110600010CFD_g, TRAES3BF110600030CFD_g, TRAES3BF110600040CFD_g, TRAES3BF110700050CFD_g, TRAES3BF110700060CFD_g, TRAES3BF110800010CFD_g, TRAES3BF111200010CFD_g, TRAES3BF111200020CFD_g, TRAES3BF111600080CFD_g, TRAES3BF111600160CFD_g, TRAES3BF111600200CFD_g, TRAES3BF111600210CFD_g, TRAES3BF111600240CFD_g, TRAES3BF111600280CFD_g,
TRAES3BF111700020CFD_g, TRAES3BF111700030CFD_g, TRAES3BF111700040CFD_g, TRAES3BF111700070CFD_g, TRAES3BF111700100CFD_g, TRAES3BF111700120CFD_g, TRAES3BF111700150CFD_g, TRAES3BF111900020CFD_g, TRAES3BF112000020CFD_g, TRAES3BF112100010CFD_g, TRAES3BF112100020CFD_g, TRAES3BF112200010CFD_g, TRAES3BF112600010CFD_g, TRAES3BF112700010CFD_g, TRAES3BF112800020CFD_g, TRAES3BF113100010CFD_g, TRAES3BF113100010CFD_NCG, TRAES3BF113100020CFD_g, TRAES3BF113100030CFD_g, TRAES3BF113100040CFD_g, TRAES3BF113200040CFD_TG, TRAES3BF113200080CFD_g, TRAES3BF113200140CFD_g, TRAES3BF113200230CFD_g, TRAES3BF113300010CFD_g,
TRAES3BF113300080CFD_g, TRAES3BF113300090CFD_g, TRAES3BF113300100CFD_g, TRAES3BF113300110CFD_g, TRAES3BF113300120CFD_g, TRAES3BF113300140CFD_g, TRAES3BF113400050CFD_g, TRAES3BF113400080CFD_g, TRAES3BF113400100CFD_g, TRAES3BF113400120CFD_g, TRAES3BF113400170CFD_g, TRAES3BF113400220CFD_g, TRAES3BF113600040CFD_g, TRAES3BF113700020CFD_g, TRAES3BF113800010CFD_g, TRAES3BF114000020CFD_g, TRAES3BF114000030CFD_g, TRAES3BF114000080CFD_g, TRAES3BF114300060CFD_g, TRAES3BF114300070CFD_g, TRAES3BF114300090CFD_g, TRAES3BF114300100CFD_g, TRAES3BF114300110CFD_g, TRAES3BF114300130CFD_g, TRAES3BF114300150CFD_g,
TRAES3BF114600030CFD_g, TRAES3BF114600050CFD_g, TRAES3BF114600070CFD_g, TRAES3BF114600090CFD_g, TRAES3BF114600100CFD_g, TRAES3BF114600140CFD_g, TRAES3BF114600210CFD_g, TRAES3BF114800020CFD_g, TRAES3BF114800030CFD_g, TRAES3BF115000010CFD_g, TRAES3BF115000040CFD_g, TRAES3BF115000050CFD_g, TRAES3BF115000070CFD_g, TRAES3BF115000150CFD_g, TRAES3BF115000170CFD_g, TRAES3BF115000210CFD_g, TRAES3BF115000220CFD_g, TRAES3BF115100020CFD_g, TRAES3BF115300010CFD_g, TRAES3BF115300020CFD_g, TRAES3BF115300050CFD_g, TRAES3BF115300100CFD_g, TRAES3BF115600010CFD_g, TRAES3BF115600250CFD_g, TRAES3BF115600260CFD_g,
TRAES3BF115600270CFD_g, TRAES3BF116200010CFD_g, TRAES3BF116200020CFD_g, TRAES3BF116200030CFD_g, TRAES3BF116200050CFD_g, TRAES3BF116200080CFD_g, TRAES3BF116200100CFD_g, TRAES3BF116200110CFD_g, TRAES3BF116200150CFD_g, TRAES3BF116200160CFD_g, TRAES3BF116200170CFD_g, TRAES3BF116200180CFD_g, TRAES3BF116200190CFD_g, TRAES3BF116200200CFD_g, TRAES3BF116200210CFD_g, TRAES3BF116200230CFD_g, TRAES3BF116200270CFD_g, TRAES3BF116200320CFD_g, TRAES3BF116200340CFD_g, TRAES3BF116200350CFD_g, TRAES3BF116200360CFD_g, TRAES3BF116200380CFD_g, TRAES3BF116200390CFD_g, TRAES3BF116200400CFD_g, TRAES3BF116200410CFD_g,
TRAES3BF116200480CFD_g, TRAES3BF116200490CFD_g, TRAES3BF116300010CFD_g, TRAES3BF116500010CFD_g, TRAES3BF116600030CFD_g, TRAES3BF116700010CFD_g, TRAES3BF116800020CFD_g, TRAES3BF116800020CFD_TG, TRAES3BF116800030CFD_g, TRAES3BF116800050CFD_g, TRAES3BF117100020CFD_g, TRAES3BF117100060CFD_g, TRAES3BF117100110CFD_g, TRAES3BF117100120CFD_g, TRAES3BF117100130CFD_g, TRAES3BF117100150CFD_g, TRAES3BF117100170CFD_g, TRAES3BF117200020CFD_g, TRAES3BF117200030CFD_g, TRAES3BF117200040CFD_g, TRAES3BF117200050CFD_g, TRAES3BF117200070CFD_g, TRAES3BF117200080CFD_g, TRAES3BF117200090CFD_g, TRAES3BF117500020CFD_g,
TRAES3BF117500050CFD_g, TRAES3BF117500070CFD_g, TRAES3BF117500080CFD_g, TRAES3BF117500120CFD_g, TRAES3BF117700020CFD_g, TRAES3BF117700040CFD_g, TRAES3BF117800020CFD_g, TRAES3BF117800030CFD_g, TRAES3BF117800060CFD_g, TRAES3BF117900020CFD_g, TRAES3BF117900030CFD_g, TRAES3BF118000020CFD_g, TRAES3BF118100070CFD_g, TRAES3BF118100080CFD_g, TRAES3BF118300050CFD_g, TRAES3BF118300060CFD_g, TRAES3BF118300080CFD_g, TRAES3BF118400020CFD_g, TRAES3BF118400050CFD_g, TRAES3BF118400060CFD_g, TRAES3BF118700030CFD_g, TRAES3BF118700050CFD_g, TRAES3BF118700090CFD_g, TRAES3BF118700150CFD_g, TRAES3BF118700160CFD_g,
TRAES3BF119200020CFD_g, TRAES3BF120700010CFD_g, TRAES3BF120700040CFD_g, TRAES3BF122000030CFD_g, TRAES3BF122000040CFD_g, TRAES3BF123100010CFD_g, TRAES3BF123200020CFD_g, TRAES3BF123400010CFD_g, TRAES3BF124800010CFD_g, TRAES3BF127100010CFD_g, TRAES3BF127400020CFD_g, TRAES3BF127900020CFD_g, TRAES3BF128300020CFD_g, TRAES3BF128400010CFD_g, TRAES3BF128500020CFD_g, TRAES3BF128500030CFD_g, TRAES3BF128500040CFD_g, TRAES3BF128500050CFD_g, TRAES3BF128500090CFD_g, TRAES3BF128500110CFD_g, TRAES3BF128500120CFD_g, TRAES3BF128500140CFD_g, TRAES3BF128500160CFD_g, TRAES3BF128500190CFD_g, TRAES3BF128700010CFD_g,
TRAES3BF128700040CFD_g, TRAES3BF128700050CFD_g, TRAES3BF130000010CFD_g, TRAES3BF130100040CFD_g, TRAES3BF130100050CFD_g, TRAES3BF131800010CFD_g, TRAES3BF132300020CFD_g, TRAES3BF133600020CFD_g, TRAES3BF133600030CFD_g, TRAES3BF133900020CFD_g, TRAES3BF133900030CFD_g, TRAES3BF133900040CFD_g, TRAES3BF134000010CFD_g, TRAES3BF134100010CFD_g, TRAES3BF134600010CFD_g, TRAES3BF134700010CFD_g, TRAES3BF135100060CFD_g, TRAES3BF135900010CFD_g, TRAES3BF135900040CFD_g, TRAES3BF135900050CFD_g, TRAES3BF136000060CFD_g, TRAES3BF136000070CFD_g, TRAES3BF136100010CFD_g, TRAES3BF136100030CFD_g, TRAES3BF136100050CFD_g,
TRAES3BF136200010CFD_g, TRAES3BF136500010CFD_g, TRAES3BF136600020CFD_g, TRAES3BF136600030CFD_g, TRAES3BF136700050CFD_g, TRAES3BF136700070CFD_g, TRAES3BF136800030CFD_g, TRAES3BF136800040CFD_g, TRAES3BF136800090CFD_g, TRAES3BF137200010CFD_g, TRAES3BF137200020CFD_g, TRAES3BF137200030CFD_g, TRAES3BF137200040CFD_g, TRAES3BF137900010CFD_g, TRAES3BF137900020CFD_g, TRAES3BF137900040CFD_g, TRAES3BF137900050CFD_g, TRAES3BF138500010CFD_g, TRAES3BF138500020CFD_g, TRAES3BF138600010CFD_g, TRAES3BF138600020CFD_g, TRAES3BF138600030CFD_g, TRAES3BF138600040CFD_g, TRAES3BF139100020CFD_g, TRAES3BF139100030CFD_g,
TRAES3BF139200010CFD_g, TRAES3BF139300020CFD_g, TRAES3BF140400010CFD_g, TRAES3BF142500010CFD_g, TRAES3BF142500030CFD_g, TRAES3BF142500040CFD_g, TRAES3BF142600010CFD_g, TRAES3BF142600030CFD_g, TRAES3BF142600040CFD_g, TRAES3BF142600060CFD_g, TRAES3BF142600080CFD_g, TRAES3BF142900010CFD_g, TRAES3BF143500010CFD_g, TRAES3BF143600010CFD_g, TRAES3BF143800010CFD_g, TRAES3BF144500010CFD_g, TRAES3BF144700010CFD_g, TRAES3BF144700020CFD_g, TRAES3BF144700050CFD_g, TRAES3BF144700060CFD_g, TRAES3BF144700070CFD_g, TRAES3BF144700080CFD_g, TRAES3BF144700090CFD_g, TRAES3BF144800020CFD_g, TRAES3BF145200010CFD_g,
TRAES3BF146000010CFD_g, TRAES3BF146000020CFD_g, TRAES3BF146000030CFD_g, TRAES3BF146700020CFD_g, TRAES3BF146700050CFD_g, TRAES3BF146700080CFD_g, TRAES3BF151200020CFD_g, TRAES3BF151200030CFD_g, TRAES3BF151500010CFD_g, TRAES3BF151500020CFD_g, TRAES3BF151500040CFD_g, TRAES3BF151600010CFD_g, TRAES3BF151600020CFD_g, TRAES3BF151600040CFD_g, TRAES3BF151600050CFD_g, TRAES3BF151800020CFD_g, TRAES3BF151800030CFD_g, TRAES3BF151800040CFD_g, TRAES3BF151900030CFD_g, TRAES3BF151900050CFD_g, TRAES3BF151900060CFD_g, TRAES3BF151900070CFD_g, TRAES3BF152800010CFD_g, TRAES3BF152900010CFD_g, TRAES3BF152900020CFD_g,
TRAES3BF152900030CFD_g, TRAES3BF153000010CFD_g, TRAES3BF154000010CFD_g, TRAES3BF154000020CFD_g, TRAES3BF154100010CFD_g, TRAES3BF154700020CFD_g, TRAES3BF154700030CFD_g, TRAES3BF154700060CFD_g, TRAES3BF154700090CFD_g, TRAES3BF154700100CFD_g, TRAES3BF155100010CFD_g, TRAES3BF155100020CFD_g, TRAES3BF155500010CFD_g, TRAES3BF155600010CFD_g, TRAES3BF155700010CFD_g, TRAES3BF155700020CFD_g, TRAES3BF155700030CFD_g, TRAES3BF155700050CFD_g, TRAES3BF155700060CFD_g, TRAES3BF155700080CFD_g, TRAES3BF156200020CFD_g, TRAES3BF156200040CFD_g, TRAES3BF156400120CFD_g, TRAES3BF156500010CFD_g, TRAES3BF156900020CFD_g,
TRAES3BF157000080CFD_g, TRAES3BF157000090CFD_g, TRAES3BF157000100CFD_g, TRAES3BF158100010CFD_g, TRAES3BF158700010CFD_g, TRAES3BF159000030CFD_g, TRAES3BF159700020CFD_g, TRAES3BF160000010CFD_g, TRAES3BF160000020CFD_g, TRAES3BF160400010CFD_g, TRAES3BF160500020CFD_g, TRAES3BF160600010CFD_g, TRAES3BF160900010CFD_g, TRAES3BF161200020CFD_g, TRAES3BF161200030CFD_g, TRAES3BF161200040CFD_g, TRAES3BF161700010CFD_g, TRAES3BF161700020CFD_g, TRAES3BF163900010CFD_g, TRAES3BF164000020CFD_g, TRAES3BF164100010CFD_g, TRAES3BF164100020CFD_g, TRAES3BF168100020CFD_g, TRAES3BF168100040CFD_g, TRAES3BF168400010CFD_g,
TRAES3BF168400110CFD_g, TRAES3BF168400210CFD_g, TRAES3BF168400240CFD_g, TRAES3BF168400280CFD_g, TRAES3BF168400290CFD_g, TRAES3BF168400310CFD_g, TRAES3BF168400320CFD_g, TRAES3BF168600010CFD_g, TRAES3BF168600050CFD_g, TRAES3BF168600080CFD_g, TRAES3BF168900010CFD_g, TRAES3BF168900020CFD_g, TRAES3BF168900040CFD_g, TRAES3BF168900070CFD_g, TRAES3BF169000010CFD_g, TRAES3BF169000030CFD_g, TRAES3BF169000040CFD_g, TRAES3BF169000050CFD_g, TRAES3BF169000070CFD_g, TRAES3BF169000110CFD_g, TRAES3BF169000120CFD_g, TRAES3BF169900010CFD_g, TRAES3BF171300010CFD_g, TRAES3BF171300030CFD_g, TRAES3BF171500060CFD_g,
TRAES3BF171500090CFD_g, TRAES3BF171700020CFD_TG, TRAES3BF171700110CFD_g, TRAES3BF171700130CFD_g, TRAES3BF171700150CFD_g, TRAES3BF171700170CFD_g, TRAES3BF171700200CFD_g, TRAES3BF172000040CFD_g, TRAES3BF173100020CFD_g, TRAES3BF173200010CFD_g, TRAES3BF173900010CFD_g, TRAES3BF173900030CFD_g, TRAES3BF173900040CFD_g, TRAES3BF173900060CFD_g, TRAES3BF173900100CFD_g, TRAES3BF175100020CFD_g, TRAES3BF175100050CFD_g, TRAES3BF175100080CFD_g, TRAES3BF175100090CFD_g, TRAES3BF175400030CFD_g, TRAES3BF175800010CFD_g, TRAES3BF175800020CFD_g, TRAES3BF176000010CFD_g, TRAES3BF176500020CFD_g, TRAES3BF176500030CFD_g,
TRAES3BF176600010CFD_g, TRAES3BF176600020CFD_g, TRAES3BF177000010CFD_g, TRAES3BF177100010CFD_g, TRAES3BF177200020CFD_g, TRAES3BF177200040CFD_g, TRAES3BF177500080CFD_g, TRAES3BF177500090CFD_g, TRAES3BF178200040CFD_g, TRAES3BF178300010CFD_g, TRAES3BF178800030CFD_g, TRAES3BF178900010CFD_g, TRAES3BF178900020CFD_g, TRAES3BF179600010CFD_g, TRAES3BF179600020CFD_g, TRAES3BF180700020CFD_g, TRAES3BF181300010CFD_g, TRAES3BF181300020CFD_g, TRAES3BF181300040CFD_g, TRAES3BF181800020CFD_g, TRAES3BF182000010CFD_g, TRAES3BF182200020CFD_g, TRAES3BF182400010CFD_g, TRAES3BF182400020CFD_g, TRAES3BF182500010CFD_g,
TRAES3BF183400010CFD_g, TRAES3BF184200030CFD_g, TRAES3BF184800020CFD_g, TRAES3BF186700010CFD_g, TRAES3BF186700030CFD_g, TRAES3BF186800030CFD_g, TRAES3BF186800050CFD_g, TRAES3BF200300010CFD_g, TRAES3BF201400010CFD_g, TRAES3BF201400020CFD_g, TRAES3BF201400040CFD_g, TRAES3BF208400010CFD_g, TRAES3BF217300030CFD_g, TRAES3BF224000020CFD_g, TRAES3BF227800010CFD_g, TRAES3BF233500010CFD_g, TRAES3BF234900010CFD_g, TRAES3BF234900020CFD_g, TRAES3BF238600010CFD_g, TRAES3BF241800010CFD_g, TRAES3BF242100010CFD_g, TRAES3BF245700010CFD_g, TRAES3BF248400010CFD_g, TRAES3BF261600010CFD_g, TRAES3BF261600020CFD_g,
TRAES3BF261600030CFD_g, TRAES3BF261600040CFD_g, TRAES3BF261600050CFD_g, TRAES3BF264600010CFD_g, TRAES3BF264600020CFD_g, TRAES3BF264800020CFD_g, TRAES3BF265000020CFD_g, TRAES3BF265100010CFD_g, TRAES3BF265200010CFD_g, TRAES3BF265200040CFD_g, TRAES3BF265700010CFD_g, TRAES3BF265800050CFD_g, TRAES3BF265800060CFD_g, TRAES3BF265800080CFD_g, TRAES3BF265800110CFD_g, TRAES3BF265900010CFD_g, TRAES3BF266000010CFD_g, TRAES3BF266400010CFD_g, TRAES3BF266400010CFD_TG, TRAES3BF266400020CFD_g, TRAES3BF266400020CFD_TG, TRAES3BF266400040CFD_g, TRAES3BF266400050CFD_g, TRAES3BF266400060CFD_g, TRAES3BF266400080CFD_g,
TRAES3BF267200010CFD_g, TRAES3BF267200020CFD_g, TRAES3BF267200050CFD_g, TRAES3BF267300020CFD_g, TRAES3BF267300030CFD_g, TRAES3BF267300040CFD_g, TRAES3BF267500020CFD_g, TRAES3BF268000060CFD_g, TRAES3BF268000080CFD_g, TRAES3BF268000110CFD_g, TRAES3BF268900040CFD_g, TRAES3BF268900050CFD_g, TRAES3BF268900070CFD_g, TRAES3BF268900080CFD_g, TRAES3BF268900110CFD_g, TRAES3BF270400020CFD_g, TRAES3BF270500050CFD_g, TRAES3BF270500090CFD_g, TRAES3BF270500120CFD_g, TRAES3BF270500130CFD_g, TRAES3BF271000010CFD_g, TRAES3BF271100010CFD_g, TRAES3BF271300010CFD_g, TRAES3BF271400010CFD_g, TRAES3BF271800020CFD_g,
TRAES3BF271800030CFD_g, TRAES3BF271800050CFD_g, TRAES3BF272100010CFD_g, TRAES3BF272100020CFD_g, TRAES3BF272400050CFD_g, TRAES3BF272500020CFD_g, TRAES3BF272600010CFD_g, TRAES3BF272900010CFD_g, TRAES3BF272900020CFD_g, TRAES3BF272900030CFD_g, TRAES3BF272900040CFD_g, TRAES3BF272900090CFD_g, TRAES3BF273100010CFD_g, TRAES3BF273200010CFD_g, TRAES3BF273200030CFD_g, TRAES3BF273300020CFD_g, TRAES3BF273300030CFD_g, TRAES3BF273300040CFD_g, TRAES3BF273300050CFD_g, TRAES3BF273300080CFD_g, TRAES3BF273500040CFD_g, TRAES3BF273600010CFD_g, TRAES3BF274200010CFD_TG, TRAES3BF274200030CFD_g, TRAES3BF274200040CFD_g,
TRAES3BF274200060CFD_g, TRAES3BF274300010CFD_g, TRAES3BF274400030CFD_g, TRAES3BF274500010CFD_g, TRAES3BF274500020CFD_g, TRAES3BF274500030CFD_g, TRAES3BF275000010CFD_g, TRAES3BF275200010CFD_TG, TRAES3BF275200040CFD_g, TRAES3BF275900010CFD_g, TRAES3BF276100010CFD_g, TRAES3BF276100030CFD_g, TRAES3BF276100040CFD_g, TRAES3BF276100050CFD_g, TRAES3BF276100070CFD_g, TRAES3BF276100090CFD_g, TRAES3BF276600030CFD_g, TRAES3BF276600040CFD_g, TRAES3BF276600050CFD_g, TRAES3BF276800020CFD_g, TRAES3BF276900010CFD_g, TRAES3BF276900020CFD_g, TRAES3BF277000010CFD_g, TRAES3BF277500020CFD_g, TRAES3BF278000030CFD_g,
TRAES3BF278100010CFD_g, TRAES3BF278100030CFD_g, TRAES3BF278100040CFD_g, TRAES3BF278100150CFD_g, TRAES3BF278300020CFD_g, TRAES3BF278300030CFD_g, TRAES3BF278600010CFD_g, TRAES3BF278800010CFD_g, TRAES3BF278900020CFD_g, TRAES3BF278900030CFD_g, TRAES3BF279000020CFD_g, TRAES3BF279000050CFD_g, TRAES3BF279000120CFD_g, TRAES3BF279000140CFD_g, TRAES3BF279000250CFD_g, TRAES3BF279500020CFD_g, TRAES3BF279600010CFD_g, TRAES3BF279600020CFD_g, TRAES3BF279600050CFD_g, TRAES3BF279600060CFD_g, TRAES3BF279900010CFD_g, TRAES3BF279900040CFD_g, TRAES3BF279900060CFD_g, TRAES3BF280100010CFD_g, TRAES3BF280200010CFD_g,
TRAES3BF280200020CFD_g, TRAES3BF280200030CFD_g, TRAES3BF280200040CFD_g, TRAES3BF280300010CFD_g, TRAES3BF280300030CFD_g, Traes_1AL_00A8A2030, Traes_1AL_00DE5195E, Traes_1AL_0226AAD07, Traes_1AL_029033BAF, Traes_1AL_033F18840, Traes_1AL_034B63223, Traes_1AL_0404BC790, Traes_1AL_04952E149, Traes_1AL_04EA15F57, Traes_1AL_05087C139, Traes_1AL_051FE2815, Traes_1AL_0753233FD, Traes_1AL_07ADD1FD1, Traes_1AL_07B3AC9EA, Traes_1AL_08C1774C8, Traes_1AL_08D8D344F, Traes_1AL_0962CB678, Traes_1AL_09B33E005, Traes_1AL_0A12DA18E, Traes_1AL_0AA9AB665,
Traes_1AL_0B9F7C67F, Traes_1AL_0BA66AE56, Traes_1AL_0BB990EE7, Traes_1AL_0BC22EBC4, Traes_1AL_0BEA9D7FE, Traes_1AL_0C4569D17, Traes_1AL_0D08CD9B2, Traes_1AL_0D46979E7, Traes_1AL_0D9C3AC58, Traes_1AL_0E2636C97, Traes_1AL_0E2F234B3, Traes_1AL_0E5202FA0, Traes_1AL_0E8C80401, Traes_1AL_0FC07AEF4, Traes_1AL_101B391E1, Traes_1AL_11AF18375, Traes_1AL_11E21D7DA, Traes_1AL_123EE6854, Traes_1AL_12C7665B7, Traes_1AL_131B6251B, Traes_1AL_13E5810F4, Traes_1AL_13FD67AF0, Traes_1AL_143E57B72, Traes_1AL_16EECD38D, Traes_1AL_17330E626,
Traes_1AL_17F456C3A, Traes_1AL_197423E8E, Traes_1AL_19AF54D53, Traes_1AL_1A07CFC2B, Traes_1AL_1A4360D8E, Traes_1AL_1CF741DCE, Traes_1AL_1D8244B27, Traes_1AL_1E7404054, Traes_1AL_1E78CB1E0, Traes_1AL_1F3A0CD1F, Traes_1AL_1FFE39A20, Traes_1AL_206AE5B76, Traes_1AL_20886CABD, Traes_1AL_20E77471F, Traes_1AL_21E560AE2, Traes_1AL_222FC742B, Traes_1AL_224CA68AF, Traes_1AL_2312E9D23, Traes_1AL_2345442A1, Traes_1AL_25213C9D3, Traes_1AL_2644AE508, Traes_1AL_268552E9D, Traes_1AL_2731160E4, Traes_1AL_2A3B9F67A, Traes_1AL_2BDE8939B,
Traes_1AL_2C64052F0, Traes_1AL_2CB1F6DC2, Traes_1AL_2D33A18FA, Traes_1AL_2D6E49CDD, Traes_1AL_2E1250DAE, Traes_1AL_2F2E5017B, Traes_1AL_2FC3ECCEA, Traes_1AL_308EC1EFD, Traes_1AL_30E32482D, Traes_1AL_31AF10130, Traes_1AL_3254CE5D6, Traes_1AL_32CCF4E72, Traes_1AL_3359873E7, Traes_1AL_35182E357, Traes_1AL_3522B10C8, Traes_1AL_3564C0828, Traes_1AL_37CBE96BC, Traes_1AL_387FCF604, Traes_1AL_391D08F28, Traes_1AL_399FDFAFE, Traes_1AL_39EEA5520, Traes_1AL_3A1D8DC66, Traes_1AL_3AEC91025, Traes_1AL_3AF581C11, Traes_1AL_3B3B8D793,
Traes_1AL_3B838C090, Traes_1AL_3BAFFDF84, Traes_1AL_3BBC31BE9, Traes_1AL_3C57468EB, Traes_1AL_3C796C3D3, Traes_1AL_3C7BC48C5, Traes_1AL_3D9EA5952, Traes_1AL_3DD474DFC, Traes_1AL_3E87FA48B, Traes_1AL_3F0541805, Traes_1AL_41717830F, Traes_1AL_41D1791E7, Traes_1AL_41E0B05F0, Traes_1AL_44C3E656E, Traes_1AL_455EB229F1, Traes_1AL_4575D8E0B, Traes_1AL_45CCDA8B1, Traes_1AL_45D4FF995, Traes_1AL_4610F9934, Traes_1AL_463FEC0FC, Traes_1AL_465542686, Traes_1AL_46E9FFE1F, Traes_1AL_480E5DC12, Traes_1AL_4838D477F, Traes_1AL_49CB6A690,
Traes_1AL_4A566CB1C, Traes_1AL_4C3A67755, Traes_1AL_4DA7AF7E5, Traes_1AL_4DD378632, Traes_1AL_4DD6B23F4, Traes_1AL_4DEEFA566, Traes_1AL_4E2B761FA, Traes_1AL_4E3618C24, Traes_1AL_4E4321735, Traes_1AL_4E84008D2, Traes_1AL_4F32E27EA, Traes_1AL_4F3CAE982, Traes_1AL_4F69555EE, Traes_1AL_50A92A79C, Traes_1AL_51CED3DBF, Traes_1AL_52123E5CB, Traes_1AL_53AECCCE1, Traes_1AL_53F1FB768, Traes_1AL_549195044, Traes_1AL_5531E82A4, Traes_1AL_57AE37835, Traes_1AL_589900728, Traes_1AL_58D4D9F00, Traes_1AL_59BADC478, Traes_1AL_59BD0E405,
Traes_1AL_5A506D144, Traes_1AL_5A5401082, Traes_1AL_5A569D967, Traes_1AL_5A7DE5396, Traes_1AL_5ABFDA8AC, Traes_1AL_5B8FF7FE2, Traes_1AL_5C32D55AE, Traes_1AL_5CBC378D9, Traes_1AL_5D28B9642, Traes_1AL_5D6F2EDEF, Traes_1AL_5DDBD6138, Traes_1AL_5FFFBAB47, Traes_1AL_60B57FD46, Traes_1AL_60B9E2627, Traes_1AL_60E2BFEA71, Traes_1AL_610CBEE3F, Traes_1AL_6163070BD, Traes_1AL_629D67563, Traes_1AL_64366944B, Traes_1AL_6456AAD54, Traes_1AL_650719210, Traes_1AL_65E83FAC2, Traes_1AL_660708662, Traes_1AL_6649489FF, Traes_1AL_668C0A611,
Traes_1AL_66973B295, Traes_1AL_672A850FF, Traes_1AL_68DD2EA1E, Traes_1AL_68FA687CC, Traes_1AL_69DF3DE15, Traes_1AL_6BB0848B9, Traes_1AL_6C6E11E9B, Traes_1AL_6D5AE9F53, Traes_1AL_6DCF85138, Traes_1AL_6EB4D5217, Traes_1AL_6EB4D52171, Traes_1AL_6EDAE7905, Traes_1AL_6F1907FF4, Traes_1AL_6F9510553, Traes_1AL_6F9D822D0, Traes_1AL_6FAE29AD8, Traes_1AL_6FDBD1964, Traes_1AL_70C1B9872, Traes_1AL_70ED29A7F, Traes_1AL_70FECD929, Traes_1AL_723984393, Traes_1AL_7242F453D, Traes_1AL_727215425, Traes_1AL_738358449, Traes_1AL_7402A5761,
Traes_1AL_744933633, Traes_1AL_74EC6A79D, Traes_1AL_758414040, Traes_1AL_75F9151A0, Traes_1AL_765B8D887, Traes_1AL_76A6BB613, Traes_1AL_772113B31, Traes_1AL_77BAF092B, Traes_1AL_789B53D8F, Traes_1AL_78A731902, Traes_1AL_78C449772, Traes_1AL_790B6206A, Traes_1AL_7949994C7, Traes_1AL_7A1829EE1, Traes_1AL_7A2072713, Traes_1AL_7A7AF6EBA, Traes_1AL_7B4EC1E3C, Traes_1AL_7C84271CC, Traes_1AL_7CA10952F, Traes_1AL_7DCF094E0, Traes_1AL_7DF31F8B6, Traes_1AL_7EA7390C0, Traes_1AL_7FE24229E, Traes_1AL_80931BE4C, Traes_1AL_80ED6E4E9,
Traes_1AL_816D5E159, Traes_1AL_81A6723C9, Traes_1AL_82BC561B6, Traes_1AL_834747574, Traes_1AL_83F45B741, Traes_1AL_8553A6B56, Traes_1AL_857823015, Traes_1AL_86FC255E9, Traes_1AL_8714A6D32, Traes_1AL_881882915, Traes_1AL_892724660, Traes_1AL_89CDFD092, Traes_1AL_8A3703A44, Traes_1AL_8A5C5F2EA, Traes_1AL_8A88BD4BC, Traes_1AL_8B398A30A, Traes_1AL_8BA01E8D3, Traes_1AL_8BC434C02, Traes_1AL_8C60887D9, Traes_1AL_8D58E2A6A, Traes_1AL_8E1027E44, Traes_1AL_8EF2B803D, Traes_1AL_904F85D72, Traes_1AL_90BF0232D, Traes_1AL_91299CB97
